L-cysteine biosynthesis in Pseudoalteromonas rubra

Class: Amino-acid biosynthesis. Proteins placed by automatic annotation (unreviewed entries).

Sub-pathway: L-cysteine from L-serine
Step 1 of 2: serine O-acetyltransferase (EC 2.3.1.30). Genes: cysE (TW77_16995, A0A0F4QGR3)
  L-serine + acetyl-CoA = O-acetyl-L-serine + CoA [RHEA:24560]
Step 2 of 2: cysteine synthase (EC 2.5.1.47). Genes: TW77_14790 (A0A0F4QJ50)
  O-acetyl-L-serine + hydrogen sulfide = L-cysteine + acetate [RHEA:14829]
